Polypeptide chain elongation in Brachybacterium ginsengisoli

Class: Protein biosynthesis. Proteins placed by automatic annotation (unreviewed entries).

Other members. Genes: efp (CFK41_09555, A0A291GY21)
